A KEGG organism pathway
Organism: Bacteroides zhangwenhongii (Prokaryotes > Bacteria > Bacteroidota > Bacteroides)
Projected from a reference pathway through KEGG orthologs, so not all of it need apply to this organism.
Only part of this genome's gene assignments is listed here.

Genes
- mnmA (ACNOHN_03470): tRNA-uridine 2-sulfurtransferase [K00566; EC 2.8.1.13]
- mnmA (ACNOHN_08215): tRNA-uridine 2-sulfurtransferase [K00566; EC 2.8.1.13]
- mnmA (ACNOHN_20350): tRNA-uridine 2-sulfurtransferase [K00566; EC 2.8.1.13]
- thiS (ACNOHN_16150): sulfur carrier protein [K03154]
- ACNOHN_16125: HesA/MoeB/ThiF family protein [K21029; EC 2.7.7.80]

This pathway is Sulfur relay system - Bacteroides zhangwenhongii.
KEGG pathway bza04122
Class: Genetic Information Processing > Folding, sorting and degradation

Ubiquitin and ubiquitin-like proteins (Ubls) are signalling messengers that control many cellular functions, such as cell proliferation, apoptosis, and DNA repair. It is suggested that Ub-protein modification evolved from prokaryotic sulfurtransfer systems. Molybdenum cofactor (Moco) and thiamin are sulfur-containing cofactors whose biosynthesis includes a key sulfur transfer step that uses unique sulfur carrier proteins, MoaD and ThiS. Ubiquitin, MoaD, and ThiS are all structurally related proteins whose C-termini are activated through adenylation by homologous E1-like enzymes. s2T biosynthesis may share similar chemistry with Moco and thiamin synthesis. In Saccharomyces cerevisiae, Urm1 and Uba4 function as part of a ubl protein conjugation system, though they have sequence homology to bacterial sulfur-transfer enzymes and the ability to function in sulfur transfer.
